Hydrogen sulfide biosynthesis in Blastococcus colisei

Class: Sulfur metabolism. Proteins placed by automatic annotation (unreviewed entries).

Sub-pathway: sulfite from sulfate
Step 1 of 3: sulfate adenylyltransferase (EC 2.7.7.4). Genes: cysD (FHU33_4582, A0A543P1G1), cysD (FHU33_4596, A0A543P1L9)
  sulfate + ATP + H(+) = adenosine 5'-phosphosulfate + diphosphate [RHEA:18133]
Step 1 of 3: sulfate adenylyltransferase (EC 2.7.7.4); adenylyl-sulfate kinase (EC 2.7.1.25). Genes: cysN (FHU33_4583, A0A543P1R9)
  sulfate + ATP + H(+) = adenosine 5'-phosphosulfate + diphosphate [RHEA:18133]
  adenosine 5'-phosphosulfate + ATP = 3'-phosphoadenylyl sulfate + ADP + H(+) [RHEA:24152]
Step 2 of 3: adenylyl-sulfate kinase (EC 2.7.1.25). Genes: cysC (FHU33_4593, A0A543P1S9)
  adenosine 5'-phosphosulfate + ATP = 3'-phosphoadenylyl sulfate + ADP + H(+) [RHEA:24152]
